Organism: Pseudoalteromonas denitrificans DSM 6059. Proteins placed by automatic annotation (unreviewed entries).

Sub-pathway: betaine from betaine aldehyde
Step 1 of 1: betaine-aldehyde dehydrogenase (EC 1.2.1.8); choline dehydrogenase (EC 1.1.99.1). Genes: betA (SAMN02745724_02014, A0A1I1KBI5)
  betaine aldehyde + NAD(+) + H2O = glycine betaine + NADH + 2 H(+) [RHEA:15305]
  choline + A = betaine aldehyde + AH2 [RHEA:17433]

Not placed at a step:
Other members. Genes: betI (SAMN02745724_02016, A0A1I1KBW2)

Pathway: betaine biosynthesis via choline pathway (amine and polyamine biosynthesis) in Pseudoalteromonas denitrificans DSM 6059.
